hydroxyjasmonate sulfate biosynthesis

Organism: Citrus sinensis
Source: SweetorangeCyc enzyme list, placed on PMN pathways by enzyme name (computationally predicted pathway/genome database)

Steps:
1. a jasmonate + dioxygen + NADPH + H+ => tuberonic acid + NADP+ + H2O (EC 1.14.13.dl; RXN-10450)
   no enzyme is linked to this step in the database
2. tuberonic acid + 3'-phosphoadenylyl-sulfate => adenosine 3',5'-bisphosphate + a 12-hydroxyjasmonate sulfate + H+ (EC 2.8.2; RXN-10451)
   enzyme: 12-hydroxyjasmonate sulfotransferase, encoded by ORANGE1.1G036194M.G, ORANGE1.1G045957M.G, ORANGE1.1G019118M.G, ORANGE1.1G048598M.G, ORANGE1.1G042173M.G

Genes (5): ORANGE1.1G036194M.G, ORANGE1.1G045957M.G, ORANGE1.1G019118M.G, ORANGE1.1G048598M.G, ORANGE1.1G042173M.G

Identifier: PWY-6235
Synonyms: OHJA sulfate biosynthesis; hydroxyjasmonic acid sulfate biosynthesis
Pathway class: Jasmonate Biosynthesis
Linked pathways: a jasmonate -> jasmonic acid biosynthesis; (-)-jasmonate -> jasmonic acid biosynthesis
Evidence in the reference record: experimental
References: PMID 12637544

Summary (from the reference record of this pathway):
Jasmonates are an important class of compounds, related to jasmonic acid, found in many, if not all, plant species. These compounds may participate in a number of biological processes including resistance to herbivores and some pathogens, senescence, reproductive development, and protection against ozone (reviewed in [PMID 19025383, 16807821, 17513307]). Many different jasmonate precursors and jasmonate derivatives, including trans-12-hydroxyjasmonate (12-OHJA) and a 12-hydroxyjasmonate sulfate (12-OHJA sulfate) have been identified throughout the plant kingdom [PMID 17995915]. No biological activity has been attributed to the sulfated 12-OHJA derivative. Unlike the active compound, methyl JA, a 12-hydroxyjasmonate sulfate does not inhibit germination or root elongation in tomato seedlings [PMID 17995915]. Moreover, this is not likely to be a hydrolyzable storage form of hydroxyjasmonate because the Arabidopsis genome is not predicted to encode sulfatases [PMID 12637544]. The biological relevance of 12-OHJA is more ambiguous. trans-12-hydroxyjasmonate behaves the same as a 12-hydroxyjasmonate sulfate in root growth and germination assays in tomato, suggesting that it is also biologically inactive in that species [PMID 17995915]. However, 12-OHJA can induce tuber formation in potatoes. 12-OHJA also prompts distinct sets of transcriptional changes when compared to other jasmonates in tomato [PMID 17995915]. Neither of these compounds has been functionally characterized in Arabidopsis thaliana. Two enzymes are required for this biological pathway. To date, no hydroxylase capable of catalyzing the formation of trans-12-hydroxyjasmonate or an 11-hydroxyjasmonate have been identified. But, in vitro analyses have led to the indentification of an enzyme, sulfotransferase, capable of acting on both these substrates [PMID 12637544]. As seen with other aspects of the JA biosynthetic pathway, there may be multiple levels of regulation controlling the synthesis of these compounds. For example, transcript levels of the ST2A enzyme are up-regulated by its substrate, trans-12-hydroxyjasmonate indicating a possible feed-forward loop to tightly regulate the level of free 12-OHJA in Arabidopsis thaliana [PMID 12637544].
